A KEGG organism pathway
Organism: Nematostella vectensis (starlet sea anemone) (Eukaryotes > Animals > other Eumetazoa > Cnidarians)
Projected from a reference pathway through KEGG orthologs, so not all of it need apply to this organism.

Reaction sequence 1 (genes listed for only part of it):
(1) Acetyl-CoA <=> Acetoacetyl-CoA. 2 Acetyl-CoA <=> CoA + Acetoacetyl-CoA (R00238, EC 2.3.1.9). Catalysed by acetyl-CoA C-acetyltransferase: 5509894, 5509895, 5518837.
(2) Acetoacetyl-CoA + Acetyl-CoA => (S)-3-Hydroxy-3-methylglutaryl-CoA. (S)-3-Hydroxy-3-methylglutaryl-CoA + CoA <=> Acetyl-CoA + H2O + Acetoacetyl-CoA (R01978, EC 2.3.3.10). Catalysed by hydroxymethylglutaryl-CoA synthase: 116604909, 5507526.
(3) (S)-3-Hydroxy-3-methylglutaryl-CoA => Acetoacetate + Acetyl-CoA. (S)-3-Hydroxy-3-methylglutaryl-CoA <=> Acetyl-CoA + Acetoacetate (R01360, EC 4.1.3.4). Catalysed by hydroxymethylglutaryl-CoA lyase: 5518609.
(4) Acetoacetate <=> (R)-3-Hydroxybutanoate. Reaction R01361. No gene is listed for this step.
(5) From the product of step 3: Acetoacetate => Acetone. Reaction R01366. No gene is listed for this step.

Reaction sequence 2 (genes listed for only part of it):
(1) L-Glutamate => 4-Aminobutanoate. Reaction R00261. No gene is listed for this step.
(2) 4-Aminobutanoate <=> Succinate semialdehyde. 4-Aminobutanoate + 2-Oxoglutarate <=> Succinate semialdehyde + L-Glutamate (R01648, EC 2.6.1.19). Catalysed by 4-aminobutyrate aminotransferase / (S)-3-amino-2-methylpropionate transaminase: 5505622.
(3) Succinate semialdehyde => Succinate. Succinate semialdehyde + NAD+ + H2O <=> Succinate + NADH + H+ (R00713, EC 1.2.1.24). Catalysed by succinate-semialdehyde dehydrogenase: 5517390.

Further reactions:
* Acetoacetate <=> Acetoacetyl-CoA. Succinyl-CoA + Acetoacetate <=> Succinate + Acetoacetyl-CoA (R00410, EC 2.8.3.5). Catalysed by 3-oxoacid CoA-transferase: 5519063.
* Acetoacetate => Acetoacetyl-CoA. ATP + Acetoacetate + CoA <=> AMP + Diphosphate + Acetoacetyl-CoA (R01357, EC 6.2.1.16). Catalysed by acetoacetyl-CoA synthetase: 5508865.
* Butanoyl-CoA => Crotonoyl-CoA. Butanoyl-CoA + FAD <=> FADH2 + Crotonoyl-CoA (R01175, EC 1.3.8.1). Catalysed by butyryl-CoA dehydrogenase: 5519659.
* Crotonoyl-CoA <=> (S)-3-Hydroxybutanoyl-CoA. (S)-3-Hydroxybutanoyl-CoA <=> Crotonoyl-CoA + H2O (R03026, EC 4.2.1.17). Catalysed by enoyl-CoA hydratase: 5511716; enoyl-CoA hydratase / long-chain 3-hydroxyacyl-CoA dehydrogenase: 5499345, 5509237.
* (S)-3-Hydroxybutanoyl-CoA <=> Acetoacetyl-CoA. (S)-3-Hydroxybutanoyl-CoA + NAD+ <=> Acetoacetyl-CoA + NADH + H+ (R01975, EC 1.1.1.35). Catalysed by 3-hydroxyacyl-CoA dehydrogenase: 5518441.
* 2-Oxoglutarate => 2-Hydroxyglutarate. 2-Hydroxyglutarate + FAD <=> 2-Oxoglutarate + FADH2 (R03534, EC 1.1.99.2). Catalysed by 2-hydroxyglutarate dehydrogenase: 5506318.

Other genes on the map:
* 5498675: acyl-coenzyme
* 5516184: LOW QUALITY PROTEIN: acyl-coenzyme

The pathway described above: Butanoate metabolism - Nematostella vectensis (starlet sea anemone)
KEGG pathway nve00650
Class: Metabolism > Carbohydrate metabolism
